MapMan bin: Amino acid metabolism > biosynthesis > shikimate family > phenylalanine and tyrosine > arogenate dehydratase (ADT)
Species: Physcomitrium patens
Database: MapMan bin assignment (PLAZA 5.0)
Identifier: 4.1.5.2.4
Parent bin: Amino acid metabolism > biosynthesis > shikimate family > phenylalanine and tyrosine

Genes assigned to this bin (4):
- LOC112272699 (arogenate dehydratase/prephenate dehydratase 6, chloroplastic)
- LOC112277097 (arogenate dehydratase 2)
- LOC112294809 (arogenate dehydratase/prephenate dehydratase 6, chloroplastic)
- LOC112295651 (arogenate dehydratase/prephenate dehydratase 6, chloroplastic)
